Organism: Botrytis hyacinthi. Proteins placed by automatic annotation (unreviewed entries).

Member: 2-(3-amino-3-carboxypropyl)histidine synthase (EC 2.5.1.108). Genes: BHYA_0331g00110 (A0A4Z1GE45)
  L-histidyl-[translation elongation factor 2] + S-adenosyl-L-methionine = 2-[(3S)-amino-3-carboxypropyl]-L-histidyl-[translation elongation factor 2] + S-methyl-5'-thioadenosine + H(+) [RHEA:36783]
Member: diphthine methyl ester synthase (EC 2.1.1.314). Genes: BHYA_0214g00070 (A0A4Z1GAT4)
  2-[(3S)-amino-3-carboxypropyl]-L-histidyl-[translation elongation factor 2] + 4 S-adenosyl-L-methionine = diphthine methyl ester-[translation elongation factor 2] + 4 S-adenosyl-L-homocysteine + 3 H(+) [RHEA:42652]
Member. Genes: BHYA_0073g00300 (A0A4Z1GU92)
  2 [3Fe-4S](0)-[protein] + 2 Fe(2+)-[Dph3] + NADH = 2 [4Fe-4S](1+)-[protein] + 2 [Dph3] + NAD(+) + H(+) [RHEA:71239]
  [3Fe-4S](1+)-[protein] + Fe(2+)-[Dph3] = [3Fe-4S](0)-[protein] + Fe(3+)-[Dph3] [RHEA:71235]
Other members. Genes: BHYA_0006g00590 (A0A4Z1H0L2), BHYA_0056g00490 (A0A4Z1H1N4)

Pathway: peptidyl-diphthamide biosynthesis (protein modification) in Botrytis hyacinthi.
